Organism: Zea mays
Source: MapMan bin assignment (MapMan store resource 537)

Genes assigned to this bin (4):
Zm00001d025647, LOC100282943, LOC100283349, LOC100382440

MapMan bin: External stimuli response > gravity > sensing and signalling > signalling protein factor (ARG1)
Identifier: 26.3.1.7
Parent bin: External stimuli response > gravity > sensing and signalling
